DUMP biosynthesis in Stachybotrys elegans

Class: Pyrimidine metabolism. Proteins placed by automatic annotation (unreviewed entries).

Sub-pathway: dUMP from dCTP (dUTP route)
Step 2 of 2: dUTP diphosphatase (EC 3.6.1.23). Genes: B0I35DRAFT_345314 (A0A8K0T3Y9)
  dUTP + H2O = dUMP + diphosphate + H(+) [RHEA:10248]
